# Xylene degradation - Streptomyces scabiei
KEGG pathway scb00622
Organism: Streptomyces scabiei (Prokaryotes > Bacteria > Actinomycetota > Streptomyces)
Projected from a reference pathway through KEGG orthologs, so not all of it need apply to this organism.
Class: Metabolism > Xenobiotics biodegradation and metabolism

## Xylene degradation, xylene => methylbenzoate (module M00537, partly present)
1) p-Xylene => 4-Methylbenzyl alcohol. Reaction R05288. No gene is listed for this step.
2) 4-Methylbenzyl alcohol => p-Tolualdehyde. 4-Methylbenzyl alcohol + NAD+ <=> p-Tolualdehyde + NADH + H+ (R05282, EC 1.1.1.90). Catalysed by aryl-alcohol dehydrogenase: SCAB_9131.
3) p-Tolualdehyde => Toluate. p-Tolualdehyde + NADP+ + H2O <=> Toluate + NADPH + H+ (R05289, EC 1.2.1.28). Catalysed by benzaldehyde dehydrogenase (NAD): SCAB_15121, SCAB_14961, SCAB_14861.
4) New starting compound: o-Xylene => 2-Methylbenzyl alcohol. Reaction R05442. No gene is listed for this step.
5) 2-Methylbenzyl alcohol => 2-Methylbenzaldehyde. 2-Methylbenzyl alcohol + NAD+ <=> 2-Methylbenzaldehyde + NADH + H+ (R05348, EC 1.1.1.90). Catalysed by aryl-alcohol dehydrogenase: SCAB_9131.
6) 2-Methylbenzaldehyde => o-Toluate. 2-Methylbenzaldehyde + NADP+ + H2O <=> o-Toluate + NADPH + H+ (R05663, EC 1.2.1.28). Catalysed by benzaldehyde dehydrogenase (NAD): SCAB_15121, SCAB_14961, SCAB_14861.
7) New starting compound: m-Xylene => 3-Methylbenzyl alcohol. Reaction R05443. No gene is listed for this step.
8) 3-Methylbenzyl alcohol => 3-Methylbenzaldehyde. 3-Methylbenzyl alcohol + NAD+ <=> 3-Methylbenzaldehyde + NADH + H+ (R05347, EC 1.1.1.90). Catalysed by aryl-alcohol dehydrogenase: SCAB_9131.
9) 3-Methylbenzaldehyde => m-Methylbenzoate. 3-Methylbenzaldehyde + NADP+ + H2O <=> m-Methylbenzoate + NADPH + H+ (R05664, EC 1.2.1.28). Catalysed by benzaldehyde dehydrogenase (NAD): SCAB_15121, SCAB_14961, SCAB_14861.

## Further reactions
* 2-Hydroxy-2,4-pentadienoate => 4-Hydroxy-2-oxopentanoate. 2-Hydroxy-2,4-pentadienoate + H2O <=> 4-Hydroxy-2-oxopentanoate (R02601, EC 4.2.1.80). Catalysed by 2-keto-4-pentenoate hydratase: bphE (SCAB_15211), mhpD (SCAB_2091).
* 4-Hydroxy-2-oxopentanoate => Pyruvate + Acetaldehyde. Acetaldehyde + Pyruvate <=> 4-Hydroxy-2-oxopentanoate (R00750, EC 4.1.3.39). Catalysed by 4-hydroxy 2-oxovalerate aldolase: mhpE (SCAB_2071), SCAB_15191.
* Acetaldehyde <=> Acetyl-CoA. Acetaldehyde + CoA + NAD+ <=> Acetyl-CoA + NADH + H+ (R00228, EC 1.2.1.10). Catalysed by acetaldehyde dehydrogenase: bphG (SCAB_2081), SCAB_15201.
* 2-Hydroxy-5-methyl-cis,cis-muconic semialdehyde => 2-Hydroxy-5-methyl-cis,cis-muconate. 2-Hydroxy-5-methyl-cis,cis-muconic semialdehyde + NAD+ + H2O <=> 2-Hydroxy-5-methyl-cis,cis-muconate + NADH + H+ (R05353, EC 1.2.1.85). Catalysed by aminomuconate-semialdehyde/2-hydroxymuconate-6-semialdehyde dehydrogenase: amnC (SCAB_15221), hpaE (SCAB_9701).
* 2-Oxo-5-methyl-cis-muconate => 2-Hydroxy-cis-hex-2,4-dienoate. 2-Oxo-5-methyl-cis-muconate <=> 2-Hydroxy-cis-hex-2,4-dienoate + CO2 (R05374, EC 4.1.1.77). Catalysed by 2-oxo-3-hexenedioate decarboxylase: SCAB_15181.
